Organism: Richelia intracellularis HH01. Proteins placed by automatic annotation (unreviewed entries).

Member: D-alanine--D-alanine ligase (EC 6.3.2.4). Genes: ddl (RINTHH_7310, M1X4Y2)
  2 D-alanine + ATP = D-alanyl-D-alanine + ADP + phosphate + H(+) [RHEA:11224]
Member: UDP-N-acetylmuramate dehydrogenase (EC 1.3.1.98). Genes: murB (RINTHH_60, M1WX38)
  UDP-N-acetyl-alpha-D-muramate + NADP(+) = UDP-N-acetyl-3-O-(1-carboxyvinyl)-alpha-D-glucosamine + NADPH + H(+) [RHEA:12248]
Member: glutamate racemase (EC 5.1.1.3). Genes: murI (RINTHH_10070, M1WZ00)
  L-glutamate = D-glutamate [RHEA:12813]
Member: UDP-N-acetylmuramoyl-L-alanine--D-glutamate ligase (EC 6.3.2.9). Genes: murD (RINTHH_15930, M1X0X5)
  UDP-N-acetyl-alpha-D-muramoyl-L-alanine + D-glutamate + ATP = UDP-N-acetyl-alpha-D-muramoyl-L-alanyl-D-glutamate + ADP + phosphate + H(+) [RHEA:16429]
Member: UDP-N-acetylglucosamine 1-carboxyvinyltransferase (EC 2.5.1.7). Genes: murA (RINTHH_6260, M1X4W1)
  phosphoenolpyruvate + UDP-N-acetyl-alpha-D-glucosamine = UDP-N-acetyl-3-O-(1-carboxyvinyl)-alpha-D-glucosamine + phosphate [RHEA:18681]
Member: UDP-N-acetylmuramate--L-alanine ligase (EC 6.3.2.8). Genes: murC (RINTHH_70, M1WYR8)
  UDP-N-acetyl-alpha-D-muramate + L-alanine + ATP = UDP-N-acetyl-alpha-D-muramoyl-L-alanine + ADP + phosphate + H(+) [RHEA:23372]
Member: UDP-N-acetylmuramoyl-L-alanyl-D-glutamate--2,6-diaminopimelate ligase (EC 6.3.2.13). Genes: murE (RINTHH_2450, M1X288)
  UDP-N-acetyl-alpha-D-muramoyl-L-alanyl-D-glutamate + meso-2,6-diaminopimelate + ATP = UDP-N-acetyl-alpha-D-muramoyl-L-alanyl-gamma-D-glutamyl-meso-2,6-diaminopimelate + ADP + phosphate + H(+) [RHEA:23676]
Member: peptidoglycan glycosyltransferase (EC 2.4.99.28). Genes: rodA (RINTHH_15550, M1X300)
  [GlcNAc-(1->4)-Mur2Ac(oyl-L-Ala-gamma-D-Glu-L-Lys-D-Ala-D-Ala)](n)-di-trans,octa-cis-undecaprenyl diphosphate + beta-D-GlcNAc-(1->4)-Mur2Ac(oyl-L-Ala-gamma-D-Glu-L-Lys-D-Ala-D-Ala)-di-trans,octa-cis-undecaprenyl diphosphate = [GlcNAc-(1->4)-Mur2Ac(oyl-L-Ala-gamma-D-Glu-L-Lys-D-Ala-D-Ala)](n+1)-di-trans,octa-cis-undecaprenyl diphosphate + di-trans,octa-cis-undecaprenyl diphosphate + H(+) [RHEA:23708]
Member: UDP-N-acetylmuramoyl-tripeptide--D-alanyl-D-alanine ligase (EC 6.3.2.10). Genes: murF (RINTHH_5750, M1X2F4)
  D-alanyl-D-alanine + UDP-N-acetyl-alpha-D-muramoyl-L-alanyl-gamma-D-glutamyl-meso-2,6-diaminopimelate + ATP = UDP-N-acetyl-alpha-D-muramoyl-L-alanyl-gamma-D-glutamyl-meso-2,6-diaminopimeloyl-D-alanyl-D-alanine + ADP + phosphate + H(+) [RHEA:28374]
Member: phospho-N-acetylmuramoyl-pentapeptide-transferase (EC 2.7.8.13). Genes: mraY (RINTHH_17690, M1WT91)
  UDP-N-acetyl-alpha-D-muramoyl-L-alanyl-gamma-D-glutamyl-meso-2,6-diaminopimeloyl-D-alanyl-D-alanine + di-trans,octa-cis-undecaprenyl phosphate = di-trans,octa-cis-undecaprenyl diphospho-N-acetyl-alpha-D-muramoyl-L-alanyl-D-glutamyl-meso-2,6-diaminopimeloyl-D-alanyl-D-alanine + UMP [RHEA:28386]
Member: undecaprenyldiphospho-muramoylpentapeptide beta-N-acetylglucosaminyltransferase (EC 2.4.1.227). Genes: murG (RINTHH_20550, M1X3A0)
  di-trans,octa-cis-undecaprenyl diphospho-N-acetyl-alpha-D-muramoyl-L-alanyl-D-glutamyl-meso-2,6-diaminopimeloyl-D-alanyl-D-alanine + UDP-N-acetyl-alpha-D-glucosamine = di-trans,octa-cis-undecaprenyl diphospho-[N-acetyl-alpha-D-glucosaminyl-(1->4)]-N-acetyl-alpha-D-muramoyl-L-alanyl-D-glutamyl-meso-2,6-diaminopimeloyl-D-alanyl-D-alanine + UDP + H(+) [RHEA:31227]
Member: lipid II isoglutaminyl synthase (glutamine-hydrolyzing) (EC 6.3.5.13); glutaminase (EC 3.5.1.2). Genes: gatD (RINTHH_4210, M1X4R5)
  beta-D-GlcNAc-(1->4)-Mur2Ac(oyl-L-Ala-gamma-D-Glu-L-Lys-D-Ala-D-Ala)-di-trans,octa-cis-undecaprenyl diphosphate + L-glutamine + ATP + H2O = beta-D-GlcNAc-(1->4)-Mur2Ac(oyl-L-Ala-D-isoglutaminyl-L-Lys-D-Ala-D-Ala)-di-trans,octa-cis-undecaprenyl diphosphate + L-glutamate + ADP + phosphate + H(+) [RHEA:57928]
  L-glutamine + H2O = L-glutamate + NH4(+) [RHEA:15889]
Member: lipid II isoglutaminyl synthase (glutamine-hydrolyzing) (EC 6.3.5.13). Genes: murT (RINTHH_2190, M1WQG7)
  beta-D-GlcNAc-(1->4)-Mur2Ac(oyl-L-Ala-gamma-D-Glu-L-Lys-D-Ala-D-Ala)-di-trans,octa-cis-undecaprenyl diphosphate + L-glutamine + ATP + H2O = beta-D-GlcNAc-(1->4)-Mur2Ac(oyl-L-Ala-D-isoglutaminyl-L-Lys-D-Ala-D-Ala)-di-trans,octa-cis-undecaprenyl diphosphate + L-glutamate + ADP + phosphate + H(+) [RHEA:57928]
  beta-D-GlcNAc-(1->4)-Mur2Ac(oyl-L-Ala-gamma-D-O-P-Glu-L-Lys-D-Ala-D-Ala)-di-trans,octa-cis-undecaprenyl diphosphate + NH4(+) = beta-D-GlcNAc-(1->4)-Mur2Ac(oyl-L-Ala-D-isoglutaminyl-L-Lys-D-Ala-D-Ala)-di-trans,octa-cis-undecaprenyl diphosphate + phosphate + H(+) [RHEA:57932]
  beta-D-GlcNAc-(1->4)-Mur2Ac(oyl-L-Ala-gamma-D-Glu-L-Lys-D-Ala-D-Ala)-di-trans,octa-cis-undecaprenyl diphosphate + ATP = beta-D-GlcNAc-(1->4)-Mur2Ac(oyl-L-Ala-gamma-D-O-P-Glu-L-Lys-D-Ala-D-Ala)-di-trans,octa-cis-undecaprenyl diphosphate + ADP [RHEA:59488]
Other members. Genes: RINTHH_3840 (M1WQR8), RINTHH_22770 (M1X0Q5), murJ (RINTHH_12850, M1X2U6)

Pathway: peptidoglycan biosynthesis (cell wall biogenesis) in Richelia intracellularis HH01.
